# pla2g10
Organism: Xenopus tropicalis

Receptors in cell-cell communication lists:
1. pla2r1: listed by ConnectomeDB2025; inferred from the human pair; PMID 10922494, 11019817